Pathway: Chloroalkane and chloroalkene degradation - Haemophilus pittmaniae
KEGG pathway hpit00625
Organism: Haemophilus pittmaniae (Prokaryotes > Bacteria > other Gammaproteobacteria > Haemophilus)
Projected from a reference pathway through KEGG orthologs, so not all of it need apply to this organism.
Class: Metabolism > Xenobiotics biodegradation and metabolism

Reactions:
  trans-3-Chloro-2-propene-1-ol => trans-3-Chloroallyl aldehyde. trans-3-Chloro-2-propene-1-ol + NAD+ <=> trans-3-Chloroallyl aldehyde + NADH + H+ (R05233, EC 1.1.1.1). Catalysed by acetaldehyde dehydrogenase / alcohol dehydrogenase: adhE (NCTC13334_01264).
  cis-3-Chloro-2-propene-1-ol => cis-3-Chloroallyl aldehyde. cis-3-Chloro-2-propene-1-ol + NAD+ <=> cis-3-Chloroallyl aldehyde + NADH + H+ (R05234, EC 1.1.1.1). Catalysed by acetaldehyde dehydrogenase / alcohol dehydrogenase: adhE.
